A KEGG organism pathway
Organism: Candidatus Thiothrix sulfatifontis (Prokaryotes > Bacteria > other Gammaproteobacteria > Thiothrix)
Derived from the reference map by orthology, which does not show that the pathway is active here.
Only part of this genome's gene assignments is listed here.

Reactions
  [Dihydrolipoyllysine-residue succinyltransferase] S-glutaryldihydrolipoyllysine => Glutaryl-CoA. Glutaryl-CoA + Enzyme N6-(dihydrolipoyl)lysine <=> CoA + [Dihydrolipoyllysine-residue succinyltransferase] S-glutaryldihydrolipoyllysine (R02571, EC 2.3.1.61). Catalysed by 2-oxoglutarate dehydrogenase E2 component (dihydrolipoamide succinyltransferase): odhB (L3K52_10190).
  Enzyme N6-(dihydrolipoyl)lysine => Enzyme N6-(lipoyl)lysine. Enzyme N6-(dihydrolipoyl)lysine + NAD+ <=> Enzyme N6-(lipoyl)lysine + NADH + H+ (R07618, EC 1.8.1.4). Catalysed by dihydrolipoyl dehydrogenase: lpdA (L3K52_10195), lpdA (L3K52_14975).

This pathway is Lysine degradation - Candidatus Thiothrix sulfatifontis.
KEGG pathway tsj00310
Class: Metabolism > Amino acid metabolism
